Pathway: Teichoic acid biosynthesis - Tenacibaculum maritimum
KEGG pathway tmar00552
Organism: Tenacibaculum maritimum (Prokaryotes > Bacteria > Bacteroidota > Tenacibaculum)
Projected from a reference pathway through KEGG orthologs, so not all of it need apply to this organism.
Class: Metabolism > Glycan biosynthesis and metabolism

## Reactions
di-trans,poly-cis-Undecaprenyl diphosphate => di-trans,poly-cis-Undecaprenyl phosphate. di-trans,poly-cis-Undecaprenyl diphosphate + H2O <=> di-trans,poly-cis-Undecaprenyl phosphate + Orthophosphate (R05627, EC 3.6.1.27). Catalysed by undecaprenyl-diphosphatase: uppP (MARIT_0375); undecaprenyl-diphosphatase: MARIT_2194, MARIT_3081.
